L-tryptophan biosynthesis in Nocardioides marinisabuli

Class: Amino-acid biosynthesis. Proteins placed by automatic annotation (unreviewed entries).

Sub-pathway: L-tryptophan from chorismate
Step 2 of 5: anthranilate phosphoribosyltransferase (EC 2.4.2.18). Genes: trpD (BKA08_002682, A0A7Y9F2Q2)
  N-(5-phospho-beta-D-ribosyl)anthranilate + diphosphate = 5-phospho-alpha-D-ribose 1-diphosphate + anthranilate [RHEA:11768]
Step 4 of 5: indole-3-glycerol-phosphate synthase (EC 4.1.1.48). Genes: trpC (BKA08_003618, A0A7Y9JSA6)
  1-(2-carboxyphenylamino)-1-deoxy-D-ribulose 5-phosphate + H(+) = (1S,2R)-1-C-(indol-3-yl)glycerol 3-phosphate + CO2 + H2O [RHEA:23476]
Step 5 of 5: tryptophan synthase (EC 4.2.1.20). Genes: trpA (BKA08_003616, A0A7Y9JTB6), trpB (BKA08_003617, A0A7Y9JU10)
  (1S,2R)-1-C-(indol-3-yl)glycerol 3-phosphate + L-serine = D-glyceraldehyde 3-phosphate + L-tryptophan + H2O [RHEA:10532]
